UDP-L-arabinose biosynthesis and transport

Organism: Helianthus annuus
Source: Plant Reactome R-HAN-1119574; GO: UDP-L-arabinose biosynthetic process (GO:0033358)

Inferred computationally, by protein orthology, from the curated rice pathway; names of forms and residue numbers follow that pathway's proteins.

Part of: Carbohydrate metabolism

Steps, following the curated links (steps without a link are placed after those that make their inputs):

1. L-arabinose-->beta-L-arabinose 1-phosphate
Reaction: L-arabinose + ATP -> beta-L-arabinose 1-phosphate + ADP
Location: cytosol
Catalyst: Homologues of L-arabinokinase-1, L-arabinokinase activity (EC 2.7.1.46)
Where:
  L-arabinose = L-arabinopyranose
  Homologues of L-arabinokinase-1 = any of LOC110925875, LOC110896054
Next: step 2

2. beta-L-arabinose 1-phosphate+UTP->UDP-L-arabinose+diphosphate
Reaction: UTP + beta-L-arabinose 1-phosphate + H+ -> PPi + UDP-beta-L-arabinopyranose
Location: cytosol
Catalyst: Homologues of USP, L-arabinokinase activity (EC 2.7.1.46)
Where:
  Homologues of USP = any of LOC110904244, LOC110927044

3. UDP-arabinofuranose->UDP-L-arabinose
Reaction: UDP-beta-L-arabinofuranose -> UDP-beta-L-arabinopyranose
Location: cytosol
Catalyst: UAM [Golgi membrane], UDP-arabinopyranose mutase activity (EC 5.4.99.30)
Where:
  UAM = complex of LOC110879173, Homologues of UAM2/RGP2, Ghost homologue of UAM3/RGP3
  Homologues of UAM2/RGP2 = any of LOC110890013, HanXRQr2_Chr01g0005201, LOC110941871, HanXRQr2_Chr08g0342011

4. UDP-L-arabinopyranose->UDP-Xyl
Reaction: UDP-beta-L-arabinopyranose -> UDP-Xyl
Location: Golgi lumen
Catalyst: Homologues of UEL-1 [Golgi membrane], UDP-arabinose 4-epimerase activity (EC 5.1.3.5)
Where:
  UDP-Xyl = UDP-alpha-D-xylose(2-)
  Homologues of UEL-1 = any of LOC110918468, LOC110920876, LOC110937460, LOC110863908

5. UDP-Xyl->UDP-L-arabinopyranose
Reaction: UDP-Xyl -> UDP-beta-L-arabinopyranose
Location: Golgi lumen

6. UDP-L-arabinose--->UDP-arabinofuranose
Reaction: UDP-beta-L-arabinopyranose -> UDP-beta-L-arabinofuranose
Location: cytosol

7. transport of UDP-AraF from cyt to Golgi
Reaction: UDP-beta-L-arabinofuranose [cytosol] -> UDP-beta-L-arabinofuranose [Golgi lumen]
Catalyst: Homologues of UAfT-1 [Golgi membrane], arabinose transmembrane transporter activity
Where:
  Homologues of UAfT-1 = any of LOC110928643, LOC110865617, LOC110896301

8. UDP-glucose + 2 NAD+ + H2O -->UDP-glucuronate + 2 NADH + 2 H+
Reaction: UDP-Glc + 2 NAD+ + H2O -> UDP-GlcA + 2 H+ + 2 NADH
Location: cytosol
Catalyst: Homologues of UGD1, UDP-glucose 6-dehydrogenase activity (EC 1.1.1.22)
Where:
  UDP-Glc = UDP-alpha-D-glucose(2-)
  UDP-GlcA = UDP-alpha-D-glucuronate(3-)
  Homologues of UGD1 = any of LOC110921944, LOC118484944, HanXRQr2_Chr05g0199451, LOC110917291, LOC118480454, LOC110903910, LOC110936167, LOC110911055, HanXRQr2_Chr05g0199441

9. Transport of UDP-glucuronate from cyt to golgi lumen
Reaction: UDP-GlcA [cytosol] -> UDP-GlcA [Golgi lumen]
Catalyst: Homologues of UUAT1 [Golgi membrane], UDP-glucuronate transmembrane transporter activity
Where:
  Homologues of UUAT1 = any of LOC110909913, LOC110872712, LOC110894876, LOC110898825, LOC110868916, HanXRQr2_Chr07g0311851

Members (31): HanXRQr2_Chr01g0005201, HanXRQr2_Chr05g0199441, HanXRQr2_Chr05g0199451, HanXRQr2_Chr07g0311851, HanXRQr2_Chr08g0342011, LOC110863908, LOC110865617, LOC110868916, LOC110872712, LOC110879173, LOC110890013, LOC110894876, LOC110896054, LOC110896301, LOC110898825, LOC110903910, LOC110904244, LOC110909913, LOC110911055, LOC110917291, LOC110918468, LOC110920876, LOC110921944, LOC110925875, LOC110927044, LOC110928643, LOC110936167, LOC110937460, LOC110941871, LOC118480454, LOC118484944